Histidine metabolism in Neisseria shayeganii 871
Subsystem of AGORA2 Neisseria shayeganii 871, a genome-scale metabolic model of Neisseria shayeganii 871, version 2.01. It holds 11 reactions and 13 genes.
Reactions are grouped by the subsystem they have in other AGORA2 strains.

1. ATP phosphoribosyltransferase, EC 2.4.2.17
   ATP + 5-Phospho-alpha-D-ribose 1-diphosphate → Diphosphate + 1-(5-Phosphoribosyl)-ATP  (cytoplasm)
   Genes: HMPREF9371_RS08285 or (unknown gene and HMPREF9371_RS01030)

2. phosphoribosyl-ATP pyrophosphatase, EC 3.6.1.31
   H2O + 1-(5-Phosphoribosyl)-ATP → H+ + Diphosphate + 1-(5-Phosphoribosyl)-AMP  (cytoplasm)
   Genes: HMPREF9371_RS08620 and HMPREF9371_RS08615

3. phosphoribosyl-AMP cyclohydrolase, EC 3.5.4.19
   H2O + 1-(5-Phosphoribosyl)-AMP → 1-(5-Phosphoribosyl)-5-[(5-phosphoribosylamino)methylideneamino]imidazole-4-carboxamide  (cytoplasm)
   Genes: HMPREF9371_RS08620 and HMPREF9371_RS08615

4. 1-(5-phosphoribosyl)-5-[(5-phosphoribosylamino)methylideneamino)imidazole-4-carboxamide isomerase, EC 5.3.1.16
   1-(5-Phosphoribosyl)-5-[(5-phosphoribosylamino)methylideneamino]imidazole-4-carboxamide ⇌ 5-[(5-phospho-1-deoxyribulos-1-ylamino)methylideneamino]-1-(5-phosphoribosyl)imidazole-4-carboxamide  (cytoplasm)
   Genes: HMPREF9371_RS07010

5. Imidazole-glycerol-3-phosphate synthase, EC 2.4.2.-
   L-glutamine + 5-[(5-phospho-1-deoxyribulos-1-ylamino)methylideneamino]-1-(5-phosphoribosyl)imidazole-4-carboxamide → 5-Amino-1-(5-Phospho-D-ribosyl)imidazole-4-carboxamide + D-erythro-1-(Imidazol-4-yl)glycerol 3-phosphate + L-glutamate + H+  (cytoplasm)
   Genes: HMPREF9371_RS07015 and HMPREF9371_RS07000

6. imidazoleglycerol-phosphate dehydratase, EC 4.2.1.19
   D-erythro-1-(Imidazol-4-yl)glycerol 3-phosphate → H2O + 3-(Imidazol-4-yl)-2-oxopropyl phosphate  (cytoplasm)
   Genes: HMPREF9371_RS06810

7. Histidinol-phosphate aminotransferase (EC 2.6.1.9)
   2-Oxoglutarate + L-Histidinol phosphate ⇌ L-glutamate + 3-(Imidazol-4-yl)-2-oxopropyl phosphate  (cytoplasm)
   Genes: unknown gene and HMPREF9371_RS04545

8. histidinol-phosphatase, EC 3.1.3.15
   H2O + L-Histidinol phosphate → L-Histidinol + phosphate  (cytoplasm)
   Genes: HMPREF9371_RS09355

9. L-histidinol:NAD+ oxidoreductase
   L-Histidinol + NAD+ ⇌ H+ + L-Histidinal + NADH  (cytoplasm)
   Genes: HMPREF9371_RS08300

10. L-histidinal:NAD+ oxidoreductase
   H2O + L-Histidinal + NAD+ → 2 H+ + L-histidine + NADH  (cytoplasm)
   Genes: HMPREF9371_RS08300

11. Imidazole Acetaldeyde Dehydrogenase, EC 1.2.1.3
   H2O + imidazole-4-acetaldehyde + NAD+ → 2 H+ + imidazol-4-ylacetate + NADH  (cytoplasm)
   Genes: HMPREF9371_RS01620 or HMPREF9371_RS07450